Glycine, serine, alanine, and threonine metabolism in Chitinilyticum litopenaei DSM 21440
Subsystem of EMBL GEMs Chitinilyticum litopenaei DSM 21440, a genome-scale metabolic model of Chitinilyticum litopenaei DSM 21440. It holds 3 reactions and 4 genes.
The model file names no subsystems; reactions are grouped by the subsystem or pathway that their identifiers have in BiGG, VMH, KEGG or MetaCyc, so a group may be only a fragment of its pathway.

1. HSDx, EC 1.1.1.3
   L-Homoserine + NAD+ <=> L-Aspartate 4-semialdehyde + H+ + NADH  (cytosol)
   Genes: WP_028455530.1

2. L-allo-Threonine Aldolase (THRA2i), EC 4.1.2.5
   L-Allo-threonine => Acetaldehyde + Glycine  (cytosol)
   Genes: WP_028454124.1 or WP_028454788.1 or WP_028456207.1

3. Threonine aldolase (THRAi), EC 4.1.2.5
   L-Threonine => Acetaldehyde + Glycine  (cytosol)
   Genes: WP_028454124.1 or WP_028454788.1 or WP_028456207.1

Genes: WP_028455530.1, WP_028454124.1, WP_028454788.1, WP_028456207.1